A KEGG organism pathway
Organism: Ursus maritimus (polar bear) (Eukaryotes > Animals > Mammals > Carnivora)
The steps and any description are KEGG's general ones. This genome's genes are matched to them by orthology.

## Interactions and regulation (reference wiring, genes placed by orthology)
Key: -> activation, -| inhibition, => induced expression, =| repressed expression, --- binding, -+- dissociation, ..> indirect effect, -/- lost interaction, ... state change.
HTT -/- REST
the complex of REST + RCOR1 + SIN3A + HDAC2/HDAC1 =| BDNF
HTT -/- the complex of CLTA group (CLTA, CLTB, CLTC, CLTCL1) + AP2A1 group (AP2A1, AP2A2, AP2B1, AP2M1, AP2S1) + HIP1
HTT -> MAPK10/MAPK9/MAPK8
MAPK10/MAPK9/MAPK8 -| KIF5A group (KIF5A, KIF5B, KIF5C, KLC3, KLC4, KLC2, KLC1) (phosphorylation)
HTT -/- HIP1
the complex of HIP1 + IFT57 + CASP8 -> CASP3
the complex of CREB1 group (CREB1, CREB3L3, CREB3L4, CREB3, CREB3L2, CREB3L1, 103658932 [CREB5]) + HTT + TAF4B/TAF4 -/- PPARGC1A
PPARGC1A -/- TFAM; NRF1; SOD1; SOD2; GPX2 group (GPX2, GPX3, GPX5, GPX6, GPX1, GPX8, GPX7)
HTT -| STX1A
STX1A -| CACNA1B
the complex of HTT + TP53 => BAX; BBC3
L-Glutamate -> GRM5; GRIN1/GRIN2B; GRIA1 group (GRIA1, GRIA2, GRIA3, GRIA4)
GRM5 -> GNAQ
GNAQ -> PLCB1 group (PLCB1, PLCB4, PLCB3, 103673552 [PLCB], 121099746 [PLCB])
PLCB1 group -> D-myo-Inositol 1,4,5-trisphosphate
D-myo-Inositol 1,4,5-trisphosphate -> ITPR1
DLG4 -> GRIN1/GRIN2B
Calcium cation -> TGM2
HTT -> ITPR1
HTT -| SDHA/SDHB/SDHC; CYTB group (CYTB, 103673823 [UQCRFS1], 103656658 [CYC1], 103674845 [QCR1], 103668880 [QCR2], 103663786 [QCR6], 103670755 [QCR6], 103661483 [QCR7], 103674244 [QCR7], 103663827 [QCR8], 103659249 [QCR9], 103681641 [QCR10])
HTT -| KCNJ10 (indirect effect)
the complex of ERN1 + TRAF2 -> MAP3K5
MAP3K5 -> MAP2K7
MAP2K7 -> MAPK10/MAPK9/MAPK8 (phosphorylation)
HTT -> MAP3K10
HTT -| the complex of PSMA6 group (PSMA6, PSMA2, PSMA4, PSMA8, PSMA7, PSMA5, PSMA1, PSMA3, PSMB6, PSMB7, PSMB3, PSMB2, PSMB5, PSMB1, PSMB4, 103679757 [PSMB1]) + PSMC2 group (PSMC2, PSMC1, PSMC4, PSMC6, PSMC3, PSMC5, PSMD2, PSMD1, PSMD3, PSMD9, PSMD12, PSMD11, PSMD6, PSMD7, PSMD13, PSMD4, PSMD14, PSMD8, SEM1, 103668940 [PSMD6], 121106099 [PSMD6], 103657400 [SHFM1])
MAP3K10 -> MAP2K7 (phosphorylation)
103658902 [CYC]/103662923 [CYC]/121104237 [CYC] -> CASP9
CASP9 -> CASP3
APAF1 -> CASP9
MTOR -| the complex of ULK1/ULK2 + ATG13 + RB1CC1 + ATG101 (phosphorylation)
AMBRA1 -> BECN2/BECN1 (phosphorylation)
HTT -| BECN2/BECN1
ATG2B/ATG2A --- WIPI1/WIPI2
RB1CC1 -> the complex of BECN2/BECN1 + PIK3R4 + NRBF2 + PIK3C3 + ATG14 (phosphorylation)
the complex of BECN2/BECN1 + PIK3R4 + NRBF2 + PIK3C3 + ATG14 -> 1-Phosphatidyl-1D-myo-inositol 3-phosphate
1-Phosphatidyl-1D-myo-inositol 3-phosphate -> WIPI1/WIPI2

## Genes
CLTA (103678470): clathrin light chain A isoform X1 [K04644]
CLTB (103664765): clathrin light chain B [K04645]
CLTC (103667334): clathrin heavy chain 1 isoform X1 [K04646]
CLTCL1 (103669305): clathrin heavy chain 2 [K04646]
HIP1 (103670216): huntingtin-interacting protein 1 [K04559]
AP2A1 (103657261): AP-2 complex subunit alpha-1 [K11824]
AP2A2 (103671046): AP-2 complex subunit alpha-2 isoform X10 [K11824]
AP2B1 (103667291): AP-2 complex subunit beta isoform X1 [K11825]
AP2M1 (103676085): AP-2 complex subunit mu isoform X1 [K11826]
AP2S1 (103657073): AP-2 complex subunit sigma [K11827]
HTT (103677033): huntingtin isoform X1 [K04533]
DCTN1 (103671404): dynactin subunit 1 isoform X1 [K04648]
DCTN2 (103656621): dynactin subunit 2 isoform X1 [K10424]
DCTN3 (103667053): dynactin subunit 3 [K10425]
DCTN4 (103664591): dynactin subunit 4 [K10426]
DCTN5 (103668855): dynactin subunit 5 [K10427]
DCTN6 (103659089): dynactin subunit 6 [K10428]
103674657: LOW QUALITY PROTEIN: dynactin subunit 6-like [K10428]
ACTR1A (103680932): alpha-centractin [K16575]
ACTR1B (103671190): beta-centractin isoform X1 [K16575]
ACTR10 (103673355): actin-related protein 10 [K16576]
HAP1 (103672609): huntingtin-associated protein 1 isoform X1 [K04647]
DNAH5 (103662236): dynein heavy chain 5, axonemal isoform X1 [K10408]
DNAH14 (103669094): dynein heavy chain 14, axonemal isoform X1 [K10408]
DNAH2 (103660479): dynein heavy chain 2, axonemal [K10408]
DNAH9 (103660509): dynein heavy chain 9, axonemal [K10408]
DNAH11 (103658865): dynein heavy chain 11, axonemal [K10408]
DNAH7 (103659938): dynein heavy chain 7, axonemal [K10408]
DNAH10 (103661249): dynein heavy chain 10, axonemal isoform X1 [K10408]
DNAH8 (103680884): dynein heavy chain 8, axonemal [K10408]
DNAH6 (103671447): dynein heavy chain 6, axonemal [K10408]
DNAH3 (103668889): dynein heavy chain 3, axonemal [K10408]
103665425: dynein heavy chain 8, axonemal-like [K10408]
DNAH17 (103665969): dynein heavy chain 17, axonemal [K10408]
DNAH12 (103675059): dynein heavy chain 12, axonemal [K10408]
DNAH1 (103675071): dynein heavy chain 1, axonemal [K10408]
DNALI1 (103666373): axonemal dynein light intermediate polypeptide 1 [K10410]
DNAI1 (103667109): dynein intermediate chain 1, axonemal [K10409]
DNAI2 (103665919): dynein intermediate chain 2, axonemal [K11143]
DNAL1 (103671342): dynein light chain 1, axonemal [K10411]
DNAL4 (103676378): dynein light chain 4, axonemal isoform X1 [K10412]
103657723: tubulin alpha [K07374]
103662744: tubulin alpha [K07374]
103669231: tubulin alpha [K07374]
103669237: tubulin alpha [K07374]
TUBAL3 (103676280): tubulin alpha chain-like 3 [K07374]
TUBA1B (103675456): tubulin alpha-1B chain [K07374]
103675457: tubulin alpha [K07374]
103675459: tubulin alpha [K07374]
TUBA8 (103675693): tubulin alpha-8 chain isoform X1 [K07374]
TUBB4A (103681710): tubulin beta-4A chain [K07375]
103673863: tubulin beta [K07375]
TUBB6 (103673361): tubulin beta-6 chain [K07375]
TUBB4B (103675253): tubulin beta-4B chain [K07375]
TUBB1 (103670962): tubulin beta-1 chain isoform X1 [K07375]
TUBB (103665004): tubulin beta chain [K07375]
TUBB2A (103664961): tubulin beta-2A chain isoform X1 [K07375]
MAPK10 (103676947): mitogen-activated protein kinase 10 isoform X1 [K04440; EC 2.7.11.24]
MAPK9 (103679990): mitogen-activated protein kinase 9 isoform X1 [K04440; EC 2.7.11.24]
MAPK8 (103667893): mitogen-activated protein kinase 8 isoform X1 [K04440; EC 2.7.11.24]
KIF5A (103656636): kinesin heavy chain [K10396; EC 5.6.1.3]
KIF5B (103656532): kinesin-1 heavy chain [K10396; EC 5.6.1.3]
KIF5C (103659841): kinesin heavy chain [K10396; EC 5.6.1.3]
KLC3 (103657183): kinesin light chain 3 isoform X1 [K10407]
KLC4 (103664073): kinesin light chain 4 isoform X1 [K10407]
KLC2 (103679486): kinesin light chain 2 [K10407]
KLC1 (103676885): kinesin light chain 1 isoform X1 [K10407]
IFT57 (103677374): intraflagellar transport protein 57 homolog isoform X1 [K04638]
CASP8 (103659742): caspase-8 isoform X1 [K04398; EC 3.4.22.61]
CASP3 (103680991): caspase-3 isoform X1 [K02187; EC 3.4.22.56]
GRM5 (103675379): LOW QUALITY PROTEIN: metabotropic glutamate receptor 5 [K04604]
GNAQ (103663281): guanine nucleotide-binding protein G(q) subunit alpha [K04634]
103673552: 1-phosphatidylinositol 4,5-bisphosphate phosphodiesterase beta-2 [K05858; EC 3.1.4.11]
PLCB1 (103674425): 1-phosphatidylinositol 4,5-bisphosphate phosphodiesterase beta-1 isoform X1 [K05858; EC 3.1.4.11]
PLCB4 (103674426): 1-phosphatidylinositol 4,5-bisphosphate phosphodiesterase beta-4 [K05858; EC 3.1.4.11]
PLCB3 (103679549): 1-phosphatidylinositol 4,5-bisphosphate phosphodiesterase beta-3 [K05858; EC 3.1.4.11]
121099746: 1-phosphatidylinositol 4,5-bisphosphate phosphodiesterase beta-2 isoform X1 [K05858; EC 3.1.4.11]
STX1A (103670156): syntaxin-1A [K04560]
CACNA1B (103675324): voltage-dependent N-type calcium channel subunit alpha-1B isoform X1 [K04849]
GRIN1 (103675310): glutamate receptor ionotropic, NMDA 1 isoform X1 [K05208]
GRIN2B (103677769): glutamate receptor ionotropic, NMDA 2B [K05210]
ITPR1 (103669597): inositol 1,4,5-trisphosphate receptor type 1 [K04958]
DLG4 (103660461): disks large homolog 4 isoform X1 [K11828]
GRIA1 (103664566): glutamate receptor 1 isoform X2 [K05197]
GRIA2 (103658055): glutamate receptor 2 isoform X1 [K05198]
GRIA3 (103680225): glutamate receptor 3 isoform X1 [K05199]
GRIA4 (103662439): glutamate receptor 4 isoform X1 [K05200]
TGM2 (103669768): protein-glutamine gamma-glutamyltransferase 2 isoform X1 [K05625; EC 2.3.2.13]
SLC1A3 (103664705): excitatory amino acid transporter 1 [K05614]
SLC1A2 (103659316): excitatory amino acid transporter 2 [K05613]
KCNJ10 (103672051): ATP-sensitive inward rectifier potassium channel 10 [K05003]
REST (103672754): RE1-silencing transcription factor [K09222]
SIN3A (103678978): paired amphipathic helix protein Sin3a [K11644]
RCOR1 (103656780): REST corepressor 1 [K11829]
HDAC2 (103676974): histone deacetylase 2 [K06067; EC 3.5.1.98]
HDAC1 (103666443): histone deacetylase 1 [K06067; EC 3.5.1.98]
POLR2A (103660476): DNA-directed RNA polymerase II subunit RPB1 [K03006; EC 2.7.7.6]
POLR2B (103672816): DNA-directed RNA polymerase II subunit RPB2 [K03010; EC 2.7.7.6]
POLR2C (103673892): DNA-directed RNA polymerase II subunit RPB3 [K03011]
POLR2D (103658564): DNA-directed RNA polymerase II subunit RPB4 [K03012]
POLR2E (103681776): DNA-directed RNA polymerases I, II, and III subunit RPABC1 isoform X1 [K03013]
POLR2F (103676392): DNA-directed RNA polymerases I, II, and III subunit RPABC2 [K03014]
POLR2G (103678202): DNA-directed RNA polymerase II subunit RPB7 [K03015]
POLR2H (103676079): DNA-directed RNA polymerases I, II, and III subunit RPABC3 [K03016]
POLR2I (103682534): DNA-directed RNA polymerase II subunit RPB9 isoform X1 [K03017]
POLR2L (103671102): DNA-directed RNA polymerases I, II, and III subunit RPABC5 [K03007]
POLR2J (103670139): DNA-directed RNA polymerase II subunit RPB11-a [K03008]
POLR2K (103661503): DNA-directed RNA polymerases I, II, and III subunit RPABC4 isoform X1 [K03009]
BDNF (103659367): brain-derived neurotrophic factor [K04355]
CREBBP (103668810): CREB-binding protein [K04498; EC 2.3.1.48]
EP300 (103674159): histone acetyltransferase p300 [K04498; EC 2.3.1.48]
TAF4B (103664911): transcription initiation factor TFIID subunit 4B [K03129]
TAF4 (103660585): transcription initiation factor TFIID subunit 4 [K03129]
TBPL2 (103673156): TATA box-binding protein-like 2 [K03120]
TBP (103660778): TATA-box-binding protein [K03120]
TBPL1 (103663386): TATA box-binding protein-like 1 [K03120]
SP1 (103675530): transcription factor Sp1 [K04684]
CREB1 (103659802): cyclic AMP-responsive element-binding protein 1 isoform X1 [K05870]
CREB3L3 (103681679): cyclic AMP-responsive element-binding protein 3-like protein 3 [K09048]
CREB3L4 (103668409): cyclic AMP-responsive element-binding protein 3-like protein 4 isoform X1 [K09048]
CREB3 (103667087): cyclic AMP-responsive element-binding protein 3 [K09048]
CREB3L2 (103669052): cyclic AMP-responsive element-binding protein 3-like protein 2 isoform X1 [K09048]
CREB3L1 (103672393): cyclic AMP-responsive element-binding protein 3-like protein 1 [K09048]
103658932: cyclic AMP-responsive element-binding protein 5 [K09047]
PPARGC1A (103658371): peroxisome proliferator-activated receptor gamma coactivator 1-alpha [K07202]
PPARG (103669544): peroxisome proliferator-activated receptor gamma isoform X1 [K08530]
TFAM (103667732): transcription factor A, mitochondrial [K11830]
NRF1 (103676649): nuclear respiratory factor 1 isoform X1 [K11831]
SOD1 (103673102): superoxide dismutase [Cu-Zn] [K04565; EC 1.15.1.1]
SOD2 (103660837): superoxide dismutase [Mn], mitochondrial isoform X1 [K04564; EC 1.15.1.1]
GPX2 (103672204): glutathione peroxidase 2 [K00432; EC 1.11.1.9]
GPX3 (103664585): glutathione peroxidase 3 [K00432; EC 1.11.1.9]
GPX5 (103681951): epididymal secretory glutathione peroxidase isoform X1 [K00432; EC 1.11.1.9]
GPX6 (103681952): glutathione peroxidase 6 [K00432; EC 1.11.1.9]
GPX1 (103675099): glutathione peroxidase 1 [K00432; EC 1.11.1.9]
GPX8 (103663677): probable glutathione peroxidase 8 isoform X1 [K00432; EC 1.11.1.9]
GPX7 (103670709): glutathione peroxidase 7 isoform X1 [K00432; EC 1.11.1.9]
UCP1 (103657972): mitochondrial brown fat uncoupling protein 1 [K08769]
TP53 (103660368): cellular tumor antigen p53 isoform X1 [K04451]
BAX (103657107): apoptosis regulator BAX isoform X1 [K02159]
BBC3 (103657211): bcl-2-binding component 3 [K10132]
ND1 (804861): NADH dehydrogenase subunit 1 [K03878; EC 7.1.1.2]
ND2 (804862): NADH dehydrogenase subunit 2 [K03879; EC 7.1.1.2]
ND3 (804863): NADH dehydrogenase subunit 3 [K03880; EC 7.1.1.2]
ND4 (804867): NADH dehydrogenase subunit 4 [K03881; EC 7.1.1.2]
ND4L (804868): NADH dehydrogenase subunit 4L [K03882; EC 7.1.1.2]
ND5 (804873): NADH dehydrogenase subunit 5 [K03883; EC 7.1.1.2]
ND6 (804872): NADH dehydrogenase subunit 6 [K03884; EC 7.1.1.2]
NDUFV1 (103679522): NADH dehydrogenase [ubiquinone] flavoprotein 1, mitochondrial [K03942; EC 7.1.1.2]
NDUFV2 (103662415): NADH dehydrogenase [ubiquinone] flavoprotein 2, mitochondrial isoform X1 [K03943; EC 7.1.1.2]
NDUFV3 (103680708): NADH dehydrogenase [ubiquinone] flavoprotein 3, mitochondrial isoform X1 [K03944]
NDUFA1 (103677743): NADH dehydrogenase [ubiquinone] 1 alpha subcomplex subunit 1 [K03945]
103657024: NADH dehydrogenase (ubiquinone) 1 alpha subcomplex subunit 1 [K03945]
103668224: NADH dehydrogenase (ubiquinone) 1 alpha subcomplex subunit 1 [K03945]
103671508: NADH dehydrogenase (ubiquinone) 1 alpha subcomplex subunit 1 [K03945]
121102487: NADH dehydrogenase (ubiquinone) 1 alpha subcomplex subunit 1 [K03945]
NDUFA2 (103663752): NADH dehydrogenase [ubiquinone] 1 alpha subcomplex subunit 2 [K03946]
NDUFA3 (103672884): NADH dehydrogenase [ubiquinone] 1 alpha subcomplex subunit 3 [K03947]
COXFA4L2 (103656470): NADH dehydrogenase [ubiquinone] 1 alpha subcomplex subunit 4-like 2 [K03948]
COXFA4 (103658820): cytochrome c oxidase subunit NDUFA4 [K03948]
103676131: NADH dehydrogenase (ubiquinone) 1 alpha subcomplex subunit 4 [K03948]
103661190: NADH dehydrogenase (ubiquinone) 1 alpha subcomplex subunit 4 [K03948]
NDUFA5 (103676612): NADH dehydrogenase [ubiquinone] 1 alpha subcomplex subunit 5 [K03949]
NDUFA6 (103674068): NADH dehydrogenase [ubiquinone] 1 alpha subcomplex subunit 6 [K03950]
NDUFA7 (103681725): NADH dehydrogenase [ubiquinone] 1 alpha subcomplex subunit 7 [K03951]
NDUFA8 (103670360): NADH dehydrogenase [ubiquinone] 1 alpha subcomplex subunit 8 [K03952]
NDUFA9 (103675753): NADH dehydrogenase [ubiquinone] 1 alpha subcomplex subunit 9, mitochondrial isoform X1 [K03953]
NDUFA10 (103662822): NADH dehydrogenase [ubiquinone] 1 alpha subcomplex subunit 10, mitochondrial isoform X1 [K03954]
NDUFAB1 (103668899): acyl carrier protein, mitochondrial [K03955]
NDUFA11 (103681700): NADH dehydrogenase [ubiquinone] 1 alpha subcomplex subunit 11 [K03956]
NDUFA12 (103660109): NADH dehydrogenase [ubiquinone] 1 alpha subcomplex subunit 12 [K11352]
103668219: NADH dehydrogenase (ubiquinone) 1 alpha subcomplex subunit 12 [K11352]
NDUFA13 (103674915): NADH dehydrogenase [ubiquinone] 1 alpha subcomplex subunit 13 [K11353]
NDUFB1 (103673805): NADH dehydrogenase [ubiquinone] 1 beta subcomplex subunit 1 [K03957]
NDUFB2 (103669030): NADH dehydrogenase [ubiquinone] 1 beta subcomplex subunit 2, mitochondrial [K03958]
NDUFB3 (103659737): NADH dehydrogenase [ubiquinone] 1 beta subcomplex subunit 3 [K03959]
NDUFB4 (103678783): NADH dehydrogenase [ubiquinone] 1 beta subcomplex subunit 4 [K03960]
NDUFB5 (103676116): NADH dehydrogenase [ubiquinone] 1 beta subcomplex subunit 5, mitochondrial isoform X2 [K03961]
NDUFB6 (103667024): NADH dehydrogenase [ubiquinone] 1 beta subcomplex subunit 6 [K03962]
NDUFB7 (103682114): NADH dehydrogenase [ubiquinone] 1 beta subcomplex subunit 7 [K03963]
NDUFB8 (103677527): NADH dehydrogenase [ubiquinone] 1 beta subcomplex subunit 8, mitochondrial [K03964]
NDUFB9 (103661621): NADH dehydrogenase [ubiquinone] 1 beta subcomplex subunit 9 [K03965]
NDUFB10 (103668772): NADH dehydrogenase [ubiquinone] 1 beta subcomplex subunit 10 [K03966]
NDUFB11 (103669950): NADH dehydrogenase [ubiquinone] 1 beta subcomplex subunit 11, mitochondrial isoform X2 [K11351]
NDUFS1 (103659788): NADH-ubiquinone oxidoreductase 75 kDa subunit, mitochondrial [K03934; EC 7.1.1.2]
NDUFS2 (103672016): NADH dehydrogenase [ubiquinone] iron-sulfur protein 2, mitochondrial isoform X1 [K03935; EC 7.1.1.2]
NDUFS3 (103672304): NADH dehydrogenase [ubiquinone] iron-sulfur protein 3, mitochondrial [K03936; EC 7.1.1.2]
NDUFS4 (103664628): NADH dehydrogenase [ubiquinone] iron-sulfur protein 4, mitochondrial [K03937]
NDUFS5 (103666354): NADH dehydrogenase [ubiquinone] iron-sulfur protein 5 [K03938]
NDUFS6 (103679235): NADH dehydrogenase [ubiquinone] iron-sulfur protein 6, mitochondrial isoform X1 [K03939]
103659515: NADH dehydrogenase (ubiquinone) Fe-S protein 6 [K03939]
NDUFS7 (103681635): NADH dehydrogenase [ubiquinone] iron-sulfur protein 7, mitochondrial isoform X1 [K03940; EC 7.1.1.2]
NDUFS8 (103679622): NADH dehydrogenase [ubiquinone] iron-sulfur protein 8, mitochondrial isoform X1 [K03941; EC 7.1.1.2]
NDUFC1 (103657962): NADH dehydrogenase [ubiquinone] 1 subunit C1, mitochondrial [K03967]
NDUFC2 (103678138): NADH dehydrogenase [ubiquinone] 1 subunit C2 [K03968]
SDHA (103679246): succinate dehydrogenase [ubiquinone] flavoprotein subunit, mitochondrial isoform X1 [K00234; EC 1.3.5.1]
SDHB (103666614): succinate dehydrogenase [ubiquinone] iron-sulfur subunit, mitochondrial [K00235; EC 1.3.5.1]
SDHC (103672010): succinate dehydrogenase cytochrome b560 subunit, mitochondrial [K00236]
103673823: cytochrome b-c1 complex subunit Rieske, mitochondrial [K00411; EC 7.1.1.8]
CYTB (804871): cytochrome b [K00412]
103656658: ubiquinol-cytochrome c reductase cytochrome c1 subunit [K00413]
103674845: cytochrome b-c1 complex subunit 1, mitochondrial isoform X1 [K00414]
103668880: cytochrome b-c1 complex subunit 2, mitochondrial isoform X1 [K00415]
103663786: ubiquinol-cytochrome c reductase subunit 6 [K00416]
103670755: ubiquinol-cytochrome c reductase subunit 6 [K00416]
103661483: ubiquinol-cytochrome c reductase subunit 7 [K00417]
103674244: ubiquinol-cytochrome c reductase subunit 7 [K00417]
103663827: ubiquinol-cytochrome c reductase subunit 8 [K00418]
103659249: ubiquinol-cytochrome c reductase subunit 9 [K00419]
103681641: ubiquinol-cytochrome c reductase subunit 10 [K00420]
COX3 (804869): cytochrome c oxidase subunit III [K02262]
COX1 (804864): cytochrome c oxidase subunit I [K02256; EC 7.1.1.9]
COX2 (804870): cytochrome c oxidase subunit II [K02261]
103673835: cytochrome c oxidase subunit 4 [K02263]
103674346: cytochrome c oxidase subunit 4 [K02263]
103679121: cytochrome c oxidase subunit 5a [K02264]
103671191: cytochrome c oxidase subunit 5b [K02265]
103679714: cytochrome c oxidase subunit 5b [K02265]
103657893: cytochrome c oxidase subunit 6a [K02266]
103678327: cytochrome c oxidase subunit 6a [K02266]
103673149: cytochrome c oxidase subunit 6a [K02266]
103680303: cytochrome c oxidase subunit 6b [K02267]
103682512: cytochrome c oxidase subunit 6b [K02267]
103675859: cytochrome c oxidase subunit 6b [K02267]
103661502: cytochrome c oxidase subunit 6c [K02268]
103657485: cytochrome c oxidase subunit 7a [K02270]
103682538: cytochrome c oxidase subunit 7a [K02270]
COX7A2L (103671542): cytochrome c oxidase subunit 7a [K02270]
103675819: cytochrome c oxidase subunit 7b [K02271]
103672701: cytochrome c oxidase subunit 7b [K02271]
103656462: cytochrome c oxidase subunit 7b [K02271]
103672146: cytochrome c oxidase subunit 7c [K02272]
103658816: cytochrome c oxidase subunit 7c [K02272]
103679417: cytochrome c oxidase subunit 8 [K02273]
ATP5F1A (103663788): ATP synthase subunit alpha, mitochondrial [K02132]
ATP5F1B (103656310): ATP synthase subunit beta, mitochondrial [K02133; EC 7.1.2.2]
ATP5F1C (103676258): ATP synthase subunit gamma, mitochondrial isoform X2 [K02136]
ATP5F1D (103681631): ATP synthase subunit delta, mitochondrial [K02134]
ATP5F1E (103670961): ATP synthase subunit epsilon, mitochondrial [K02135]
ATP6 (804865): ATP synthase F0 subunit 6 [K02126]
ATP5PB (103675040): ATP synthase F(0) complex subunit B1, mitochondrial [K02127]
ATP5MC1 (103660617): ATP synthase F(0) complex subunit C1, mitochondrial isoform X1 [K02128]
ATP5MC3 (103659901): ATP synthase F(0) complex subunit C3, mitochondrial [K02128]
ATP5MC2 (103675541): ATP synthase F(0) complex subunit C2, mitochondrial isoform X1 [K02128]
ATP5PD (103665721): ATP synthase subunit d, mitochondrial [K02138]
ATP5PO (103673122): ATP synthase subunit O, mitochondrial [K02137]
ATP5PF (103673070): ATP synthase-coupling factor 6, mitochondrial [K02131]
ATP8 (804866): ATP synthase F0 subunit 8 [K02125]
VDAC1 (103663818): voltage-dependent anion-selective channel protein 1 [K05862]
VDAC2 (103667846): voltage-dependent anion-selective channel protein 2 [K15040]
VDAC3 (103677056): voltage-dependent anion-selective channel protein 3 [K15041]
SLC25A31 (103656991): ADP/ATP translocase 4 [K05863]
SLC25A4 (103681007): ADP/ATP translocase 1 [K05863]
SLC25A5 (103677737): ADP/ATP translocase 2 [K05863]
SLC25A6 (103666331): ADP/ATP translocase 3 [K05863]
PPIF (103668033): peptidyl-prolyl cis-trans isomerase F, mitochondrial isoform X1 [K09565; EC 5.2.1.8]
103658902: cytochrome c [K08738]
103662923: cytochrome c [K08738]
121104237: cytochrome c [K08738]
APAF1 (103660136): LOW QUALITY PROTEIN: apoptotic protease-activating factor 1 [K02084]
CASP9 (103666628): caspase-9 isoform X2 [K04399; EC 3.4.22.62]
PSMA6 (103666073): proteasome subunit alpha type-6 isoform X1 [K02730; EC 3.4.25.1]
PSMA2 (103674585): proteasome subunit alpha type-2 [K02726; EC 3.4.25.1]
PSMA4 (103660313): proteasome subunit alpha type-4 isoform X1 [K02728; EC 3.4.25.1]
PSMA8 (103664901): proteasome subunit alpha-type 8 [K02731; EC 3.4.25.1]
PSMA7 (103660584): proteasome subunit alpha type-7 [K02731; EC 3.4.25.1]
PSMA5 (103674995): proteasome subunit alpha type-5 [K02729; EC 3.4.25.1]
PSMA1 (103682383): proteasome subunit alpha type-1 isoform X1 [K02725; EC 3.4.25.1]
PSMA3 (103673363): proteasome subunit alpha type-3 [K02727; EC 3.4.25.1]
PSMB6 (103660341): proteasome subunit beta type-6 [K02738; EC 3.4.25.1]
PSMB7 (103670332): proteasome subunit beta type-7 [K02739; EC 3.4.25.1]
PSMB3 (103661230): proteasome subunit beta type-3 [K02735; EC 3.4.25.1]
PSMB2 (103666399): proteasome subunit beta type-2 isoform X2 [K02734; EC 3.4.25.1]
PSMB5 (103681035): proteasome subunit beta type-5 [K02737; EC 3.4.25.1]
PSMB1 (103660779): proteasome subunit beta type-1 [K02732; EC 3.4.25.1]
103679757: proteasome subunit beta type-1-like [K02732; EC 3.4.25.1]
PSMB4 (103667513): proteasome subunit beta type-4 [K02736; EC 3.4.25.1]
PSMC2 (103658639): 26S proteasome regulatory subunit 7 [K03061]
PSMC1 (103670329): 26S proteasome regulatory subunit 4 [K03062]
PSMC4 (103661036): 26S proteasome regulatory subunit 6B [K03063]
PSMC6 (103672921): 26S proteasome regulatory subunit 10B isoform X1 [K03064]
PSMC3 (103672308): 26S proteasome regulatory subunit 6A isoform X1 [K03065]
PSMC5 (103665634): 26S proteasome regulatory subunit 8 isoform X1 [K03066]
PSMD2 (103676082): 26S proteasome non-ATPase regulatory subunit 2 [K03028]
PSMD1 (103662680): 26S proteasome non-ATPase regulatory subunit 1 isoform X1 [K03032]
PSMD3 (103662209): 26S proteasome non-ATPase regulatory subunit 3 [K03033]
PSMD9 (103661161): 26S proteasome non-ATPase regulatory subunit 9 [K06693]
PSMD12 (103665659): 26S proteasome non-ATPase regulatory subunit 12 isoform X1 [K03035]
PSMD11 (103667431): 26S proteasome non-ATPase regulatory subunit 11 isoform X1 [K03036]
PSMD6 (103674226): 26S proteasome non-ATPase regulatory subunit 6 [K03037]
103668940: 26S proteasome regulatory subunit N7 [K03037]
121106099: 26S proteasome regulatory subunit N7 [K03037]
PSMD7 (103673708): 26S proteasome non-ATPase regulatory subunit 7 [K03038]
PSMD13 (103671026): 26S proteasome non-ATPase regulatory subunit 13 isoform X1 [K03039]
PSMD4 (103667517): 26S proteasome non-ATPase regulatory subunit 4 isoform X1 [K03029]
PSMD14 (103659502): 26S proteasome non-ATPase regulatory subunit 14 [K03030]
PSMD8 (103661007): 26S proteasome non-ATPase regulatory subunit 8 [K03031]
103657400: 26S proteasome complex subunit SEM1-like [K10881]
SEM1 (103658750): 26S proteasome complex subunit SEM1 [K10881]
MAP3K10 (103661092): mitogen-activated protein kinase kinase kinase 10 [K04418; EC 2.7.11.25]
ERN1 (103665903): serine/threonine-protein kinase/endoribonuclease IRE1 [K08852; EC 2.7.11.1, 3.1.26.-]
TRAF2 (103675245): TNF receptor-associated factor 2 isoform X1 [K03173; EC 2.3.2.27]
MAP3K5 (103663496): mitogen-activated protein kinase kinase kinase 5 isoform X2 [K04426; EC 2.7.11.25]
MAP2K7 (103681888): LOW QUALITY PROTEIN: dual specificity mitogen-activated protein kinase kinase 7 [K04431; EC 2.7.12.2]
MTOR (103666660): serine/threonine-protein kinase mTOR [K07203; EC 2.7.11.1]
ULK1 (103678902): serine/threonine-protein kinase ULK1 [K21357; EC 2.7.11.1]
ULK2 (103658551): serine/threonine-protein kinase ULK2 isoform X1 [K08269; EC 2.7.11.1]
ATG101 (103675502): autophagy-related protein 101 isoform X1 [K19730]
ATG13 (103672325): autophagy-related protein 13 [K08331]
RB1CC1 (103677420): RB1-inducible coiled-coil protein 1 isoform X1 [K17589]
AMBRA1 (103672328): activating molecule in BECN1-regulated autophagy protein 1 isoform X1 [K17985]
BECN2 (103668942): beclin-2 [K08334]
BECN1 (103672587): beclin-1 isoform X2 [K08334]
PIK3R4 (103679280): phosphoinositide 3-kinase regulatory subunit 4 [K08333; EC 2.7.11.1]
ATG14 (103674591): beclin 1-associated autophagy-related key regulator [K17889]
NRBF2 (103667996): nuclear receptor-binding factor 2 isoform X1 [K21246]
PIK3C3 (103663663): phosphatidylinositol 3-kinase catalytic subunit type 3 [K00914; EC 2.7.1.137]
ATG2B (103673638): autophagy-related protein 2 homolog B isoform X1 [K17906]
ATG2A (103679563): autophagy-related protein 2 homolog A isoform X1 [K17906]
WIPI1 (103665675): WD repeat domain phosphoinositide-interacting protein 1 isoform X1 [K17908]
WIPI2 (103670082): WD repeat domain phosphoinositide-interacting protein 2 isoform X1 [K17908]

## Compounds on the reference map, across all species
L-Glutamate; Calcium cation; Potassium cation; D-myo-Inositol 1,4,5-trisphosphate; Sodium cation; 1-Phosphatidyl-1D-myo-inositol 3-phosphate

This pathway is Huntington disease - Ursus maritimus (polar bear).
KEGG pathway umr05016
Class: Human Diseases > Neurodegenerative disease

Huntington disease (HD) is an autosomal-dominant neurodegenerative disorder that primarily affects medium spiny striatal neurons (MSN). The symptoms are choreiform, involuntary movements, personality changes and dementia. HD is caused by a CAG repeat expansion in the IT15 gene, which results in a long stretch of polyglutamine (polyQ) close to the amino-terminus of the HD protein huntingtin (Htt). Mutant Htt (mHtt) has effects both in the cytoplasm and in the nucleus. Full-length huntingtin is cleaved by proteases in the cytoplasm, leading to the formation of cytoplasmic and neuritic aggregates. mHtt also alters vesicular transport and recycling, causes cytosolic and mitochondrial Ca2+  overload, triggers endoplasmic reticulum stress through proteasomal dysfunction, and impairs autophagy function, increasing neuronal death susceptibility. N-terminal fragments containing the polyQ strech translocate to the nucleus where they impair transcription and induce neuronal death.

## Related pathways
Oxidative phosphorylation; RNA polymerase; Basal transcription factors; Proteasome; Calcium signaling pathway; p53 signaling pathway; Autophagy - animal; Protein processing in endoplasmic reticulum; Endocytosis; Apoptosis; Glutamatergic synapse
